Tricarboxylic acid cycle in Psychrobacter frigidicola

Class: Carbohydrate metabolism. Proteins placed by automatic annotation (unreviewed entries).

Sub-pathway: isocitrate from oxaloacetate
Step 1 of 2: citrate synthase (unknown stereospecificity) (EC 2.3.3.16); citrate (Si)-synthase (EC 2.3.3.1). Genes: gltA (ES754_07500, A0A5C7A2S8)
  oxaloacetate + acetyl-CoA + H2O = citrate + CoA + H(+) [RHEA:16845]
Step 1 of 2: citrate synthase (unknown stereospecificity) (EC 2.3.3.16); citrate (Si)-synthase (EC 2.3.3.1); 2-methylcitrate synthase (EC 2.3.3.5). Genes: prpC (ES754_02125, A0A5C7A5H2)
  oxaloacetate + acetyl-CoA + H2O = citrate + CoA + H(+) [RHEA:16845]
  propanoyl-CoA + oxaloacetate + H2O = (2S,3S)-2-methylcitrate + CoA + H(+) [RHEA:23780]
Step 2 of 2: aconitate hydratase (EC 4.2.1.3). Genes: acnA (ES754_11495, A0A5C6ZZI2)
  citrate = D-threo-isocitrate [RHEA:10336]
Step 2 of 2: aconitate hydratase (EC 4.2.1.3); 2-methylisocitrate dehydratase (EC 4.2.1.99). Genes: acnB (ES754_05225, A0A5C7A4F9)
  citrate = D-threo-isocitrate [RHEA:10336]
  (2S,3R)-3-hydroxybutane-1,2,3-tricarboxylate = 2-methyl-cis-aconitate + H2O [RHEA:17941]

Sub-pathway: succinate from succinyl-CoA (ligase route)
Step 1 of 1: succinate--CoA ligase (ADP-forming) (EC 6.2.1.5); succinate--CoA ligase (GDP-forming) (EC 6.2.1.4). Genes: sucC (ES754_07540, A0A5C7A0F2), sucD (ES754_07545, A0A5C7A1X0)
  succinate + ATP + CoA = succinyl-CoA + ADP + phosphate [RHEA:17661]
  GTP + succinate + CoA = succinyl-CoA + GDP + phosphate [RHEA:22120]

Sub-pathway: fumarate from succinate (eukaryal route)
Step 1 of 1: succinate dehydrogenase (EC 1.3.5.1). Genes: ES754_07515 (A0A5C7A131)
  a quinone + succinate = fumarate + a quinol [RHEA:40523]

Sub-pathway: (S)-malate from fumarate
Step 1 of 1: fumarate hydratase (EC 4.2.1.2). Genes: fumC (ES754_05660, A0A5C7AC58)
  (S)-malate = fumarate + H2O [RHEA:12460]

Not placed at a step:
Other members. Genes: sdhD (ES754_07510, A0A5C7A907)
